diphthamide biosynthesis II (eukaryotes)

Organism: Ananas comosus
Source: PineappleCyc enzyme list, placed on PMN pathways by enzyme name (computationally predicted pathway/genome database)

Reaction steps:
1. S-adenosyl-L-methionine + an L-histidine-[translation elongation factor 2] => a 2-[(3S)-3-amino-3-carboxypropyl]-L-histidine-[translation elongation factor 2] + S-methyl-5'-thioadenosine + H+ (EC 2.5.1.108; RXN-11371)
   enzyme: 2-(3-amino-3-carboxypropyl)histidine synthase, encoded by Aco003453, Aco008293, Aco006939
2. 4 S-adenosyl-L-methionine + a 2-[(3S)-3-amino-3-carboxypropyl]-L-histidine-[translation elongation factor 2] => a diphthine methyl ester-[translation elongation factor 2] + 4 S-adenosyl-L-homocysteine + 3 H+ (EC 2.1.1.314; RXN-15775)
   enzyme: diphthine synthase, encoded by Aco006311
3. a diphthine methyl ester-[translation elongation factor 2] + H2O => a diphthine-[translation elongation factor 2] + methanol + H+ (EC 3.1.1.97; RXN-15776)
   enzyme: methylated diphthine methylhydrolase, encoded by Aco020314
4. a diphthine-[translation elongation factor 2] + ammonium + ATP => H+ + a diphthamide-[translation elongation factor 2] + AMP + diphosphate (EC 6.3.1.14; DIPHTINE--AMMONIA-LIGASE-RXN)
   no enzyme is linked to this step in the database

Genes (5): Aco003453, Aco008293, Aco006939, Aco006311, Aco020314

Identifier: PWY-7546
Pathway class: Diphthamide Biosynthesis
Evidence in the reference record: computational
